L-methionine biosynthesis via salvage pathway in Monoraphidium neglectum

Class: Amino-acid biosynthesis. Proteins placed by automatic annotation (unreviewed entries).

Sub-pathway: L-methionine from S-methyl-5-thio-alpha-D-ribose 1-phosphate
Step 1 of 6: S-methyl-5-thioribose-1-phosphate isomerase (EC 5.3.1.23). Genes: MNEG_3269 (A0A0D2MW39)
  5-(methylsulfanyl)-alpha-D-ribose 1-phosphate = 5-(methylsulfanyl)-D-ribulose 1-phosphate [RHEA:19989]
Step 3 of 6: acireductone synthase (EC 3.1.3.77); methylthioribulose 1-phosphate dehydratase (EC 4.2.1.109). Genes: MNEG_7901 (A0A0D2M9T3)
  5-methylsulfanyl-2,3-dioxopentyl phosphate + H2O = 1,2-dihydroxy-5-(methylsulfanyl)pent-1-en-3-one + phosphate [RHEA:21700]
  5-(methylsulfanyl)-D-ribulose 1-phosphate = 5-methylsulfanyl-2,3-dioxopentyl phosphate + H2O [RHEA:15549]
